Organism: Rattus norvegicus (translated from human by orthology)

Regulation collected from pathway and interaction resources:
- Myc (Myc proto-oncogene protein) inhibits [this gene product] [SPIKE; PMID 17093053]
- A0A0G2JSI8 induces transcription of [this gene product] [DoRothEA-A, DoRothEA-reviews, HTRIdb, DoRothEA confidence A; PMID 17721441, 20610535]
- A6HC66 regulates transcription of [this gene product] [HTRIdb; PMID 19828020]
- Ctbp1 represses transcription of [this gene product] [SIGNOR; PMID 21044962]
- E2f4 regulates transcription of [this gene product] [HTRIdb; PMID 17531812]
- Foxp3 regulates transcription of [this gene product] [HTRIdb; PMID 20554955]
- Hdac1 (Histone deacetylase 1) represses transcription of [this gene product] [SIGNOR; PMID 21044962]
- Snai2 (Zinc finger protein SNAI2) represses transcription of [this gene product] [ExTRI, NTNU.Curated, SIGNOR, TRRUST, DoRothEA confidence D; PMID 21044962]
- Transcription factors without a cited paper, each regulates transcription of [this gene product]: Myc [ENCODE-proximal, ReMap, RegNetwork, TRED, DoRothEA confidence B]
- Binding partners, no direction known: A0A0G2JZP9 [HINT, IntAct, Lit-BM-17, SPIKE; PMID 14562029, 19549727, 19690564]; A0A0G2K8F1 [HPRD, HuRI, IntAct, SPIKE; PMID 16189514, 19549727, 25416956, 31515488]; A0A8I5XVU7 [HINT, HuRI, IntAct, Lit-BM-17, SPIKE; PMID 22124327, 24403071, 26752685, 32049508, 19549727, 25416956, 32296183]; A0A8I5XWR0 [HINT, Lit-BM-17; PMID 16549277, 19690564]; A0A8I5YBW4 [HINT, SPIKE; PMID 28625874, 19549727]; A0A8I5ZY23 [HINT, SPIKE; PMID 36481767, 19549727]; A0A8I6A8Z6 [HINT, SPIKE; PMID 34017102, 19549727]; A0A8I6ANV8 [HINT, Lit-BM-17, SPIKE; PMID 15247280, 19690564]; A0A8I6APD1 [HINT, Lit-BM-17, SPIKE; PMID 17420721, 19250734, 22483617, 19549727, 19690564]; A6I0X9 [HINT, SPIKE; PMID 30392931, 19690564]; A6ITH7 [HINT, Lit-BM-17, SPIKE; PMID 21597459, 28763789, 31929179, 19690564]; A6J094 [HuRI, IntAct; PMID 25416956, 32296183]; A6KNF0 [HINT, Lit-BM-17; PMID 24239288, 19690564]; A6KR83 [HINT, Lit-BM-17, SPIKE; PMID 21143188, 34584221, 19549727]; Amfr [Lit-BM-17, SPIKE; PMID 19549727, 19690564]; Bfar [HINT, Lit-BM-17, SPIKE; PMID 21068390, 19549727]; Birc2 [DIP, HINT, InnateDB, Lit-BM-17, Wang; PMID 25383668, 12525502, 21113135, 12867425]; Bmi1 [HINT, Lit-BM-17; PMID 16714294, 21772249, 24614341, 26151332, 33589814]; Cbl [HINT, Wang; PMID 20675402, 23799367, 31120930]; Chfr [HINT, Lit-BM-17, SPIKE; PMID 11912157, 23268447, 19549727]; Dtx3 [HuRI, IntAct, SPIKE; PMID 19549727, 32296183]; Dtx3l [HPRD, Lit-BM-17, SPIKE; PMID 12670957, 19549727]; Itch [HINT, InnateDB; PMID 23644597, 25723849, 30017913, 19881509]; Mex3b [HPRD, Lit-BM-17, SPIKE; PMID 16169070, 21900206]; Mid1 [HINT, HuRI, IntAct, Lit-BM-17, SPIKE; PMID 21143188, 22613722, 25207814, 25278022, 28760657, 19549727, 25416956, 31515488, 32296183]; Mid2 [HINT, HuRI, Lit-BM-17; PMID 21143188]; Nedd4 [HINT, HPRD, Lit-BM-17; PMID 12230472, 12890487, 18498243, 21399620, 21813641, 23195959, 23460917, 23644597, 24141722, 24831002, 25216516, 25438670, 27917940, 32597834, 33962630, 36446968, 9990509]; Pja2 [HINT, Lit-BM-17, SPIKE; PMID 21423175, 23652010, 19690564]; Ralb [Cui2007, Wang]; Reps1 [Cui2007, Wang]
- Binding partners, no direction known: Reps2 [Cui2007, Wang]; Rfwd3 [Lit-BM-17, SPIKE; PMID 19549727, 19690564]; Ring1 [HINT, SPIKE; PMID 33589814, 36949045, 19549727]; Rnf10 [HINT, SPIKE; PMID 33961781, 19549727]; Rnf111 [HINT, IntAct, Lit-BM-17; PMID 23530056, 19549727, 19690564, 25416956]; Rnf115 [HuRI, IntAct, SPIKE; PMID 19690564, 25416956, 32296183]; Rnf11l2 [HINT, IntAct, Lit-BM-17, SPIKE; PMID 14562029, 19549727, 19690564]; Rnf125 [InnateDB, Lit-BM-17; PMID 17460044, 17719635, 19549727]; Rnf126 [HINT, HPRD, HuRI, IntAct, Lit-BM-17, SPIKE; PMID 23277564, 16189514, 19549727, 31515488]; Rnf146 [HINT, Lit-BM-17; PMID 21825151, 25327252]; Rnf167 [HINT, SPIKE; PMID 33650289, 19690564]; Rnf181 [HINT, Lit-BM-17, SPIKE; PMID 26711259, 19690564]; Rnf185 [HINT, Lit-BM-17; PMID 24019521, 27485036, 19549727]; Rnf2 [HINT, HuRI, IntAct, Lit-BM-17; PMID 16714294, 16943429, 18460542, 21676867, 21772249, 24457600, 24614341, 24980959, 25355358, 25519132, 26151332, 31093962, 34321665, 19549727, 32296183]; Rnf25 [DIP, HINT, HuRI, IntAct, Lit-BM-17; PMID 16462746, 33961781, 19549727, 19690564, 32296183]; Rnf4 [HINT, Lit-BM-17, SPIKE; PMID 23530056, 23560854, 27678051, 32360601, 33723063, 34868226, 19549727, 19690564]; Rnf8 [BioGRID, HINT; PMID 23233665, 18948756, 22373579, 28244869]; Stub1 [BioGRID, HINT; PMID 22551455, 11743028, 19153604, 19713937, 19913553, 20618441, 20675402, 20704274, 20943656, 21518764, 21625540, 23625928, 23695783, 23696636, 23865999, 24043303, 25258038, 26280536, 27390342, 28059128, 28396517, 28757353, 32401531, 32483383, 33775711, 34057440, 35148989, 35398354, 36027913, 36755387]; Traf6 [HINT, IntAct, Lit-BM-17, SPIKE; PMID 17353931, 17709375, 19675569, 25527291, 19549727, 17145710]; Trim17 [HINT, Lit-BM-17, SPIKE; PMID 21143188, 19549727]; Trim23 [HINT, InnateDB; PMID 15684077, 16413270, 28681414, 33957127, 20724660]; Trim25 [HINT, Lit-BM-17, SPIKE; PMID 22350887, 29117863, 34445801, 19549727]; Trim27 [HINT, Lit-BM-17, SPIKE; PMID 21143188, 35670107, 19549727]; Trim5 [HINT, Lit-BM-17, SPIKE; PMID 18799573, 26212332, 19549727]; Trim55 [HINT, Lit-BM-17; PMID 31628103, 36737649, 19549727, 22626734]; Trim63 [HINT, SPIKE; PMID 23695782, 23695783, 25241935, 31628103, 19549727]; Trim69 [BioGRID, HINT; PMID 23131556, 36741265]; Uba52l1 [DIP, HINT; PMID 20133640]; Ubb [DIP, HINT; PMID 20133640, 27182664, 38242129]; Ubc [BioGRID, DIP, HINT, Lit-BM-17; PMID 24446487, 20133640, 16543155, 17170710, 22551455, 24403071, 28190767, 30631154, 30884854, 30901564, 32747811, 34642328, 21900206]
- Binding partners, no direction known: Ube4a [BioGRID, HINT, Lit-BM-17, SPIKE; PMID 15611659, 19690564]; Ube4b [BioGRID, DIP, HINT, IntAct, Lit-BM-17; PMID 23550736, 20696396, 15466860, 20017557, 33362245]; Ubox5 [BioGRID, HINT, Lit-BM-17, SPIKE; PMID 11435423, 19549727]; Ubtd1 [HINT, HuRI, Lit-BM-17; PMID 24211586]; Vhl [HINT, SPIKE; PMID 17353931, 32589900, 17145710]; Wwp2 [BioGRID, HINT; PMID 33484499, 23644597, 25266661, 25723849, 33107021, 34732716, 35331737]; Xiap [HINT, InnateDB, Lit-BM-17, SPIKE; PMID 15200957, 21113135, 22185822, 23818254, 32994395, 15749826, 12525502, 19549727]; Znrf1 [HINT, IntAct, Lit-BM-17, SPIKE; PMID 36949045, 19549727, 19690564]

Target: Ube2d3
Identifier: A0A8I5ZTF1